A KEGG organism pathway
Organism: Pseudodesulfovibrio profundus (Prokaryotes > Bacteria > Thermodesulfobacteriota > Pseudodesulfovibrio)
Projected from a reference pathway through KEGG orthologs, so not all of it need apply to this organism.

Reactions
Succinate + Quinone => Fumarate + Hydroquinone. Quinone + Succinate <=> Hydroquinone + Fumarate (R02164, EC 1.3.5.1). Catalysed by succinate dehydrogenase flavoprotein subunit: frdA (DPRO_0023); succinate dehydrogenase iron-sulfur subunit: frdB (DPRO_0024); succinate dehydrogenase subunit C: DPRO_0022.
Ubiquinone + NADH + H+ => Ubiquinol + NAD+. Ubiquinone + NADH + H+ + 4 H+ <=> Ubiquinol + NAD+ + 4 H+ (R11945, EC 7.1.1.2). Catalysed by NADH-quinone oxidoreductase subunit A: DPRO_0791; NADH-quinone oxidoreductase subunit B: nuoB (DPRO_0790); NADH-quinone oxidoreductase subunit C: DPRO_0789; NADH-quinone oxidoreductase subunit D: nuoD (DPRO_0788); NADH-quinone oxidoreductase subunit H: nuoH (DPRO_0787); NADH-quinone oxidoreductase subunit I: nuoI (DPRO_0786); NADH-quinone oxidoreductase subunit J: nuoJ (DPRO_0785); NADH-quinone oxidoreductase subunit K: nuoK (DPRO_0784); NADH-quinone oxidoreductase subunit M: nuoM (DPRO_0780); NADH-quinone oxidoreductase subunit N: nuoN (DPRO_0779).

Other genes on the map
ppaC (DPRO_0341): putative manganese-dependent inorganic pyrophosphatase [K15986; EC 3.6.1.1]
atpE (DPRO_1529): ATP synthase subunit c [K02110]
atpB (DPRO_1530): ATP synthase subunit a [K02108]
atpC (DPRO_1558): ATP synthase epsilon chain [K02114]
atpD (DPRO_1559): membrane-bound ATP synthase, F1 sector, beta-subunit [K02112; EC 7.1.2.2, 7.2.2.1]
atpG (DPRO_1560): ATP synthase gamma chain [K02115]
atpA (DPRO_1561): F1 sector of membrane-bound ATP synthase, alpha subunit [K02111; EC 7.1.2.2, 7.2.2.1]
atpH (DPRO_1562): ATP synthase subunit delta [K02113]
atpF (DPRO_1563): ATP synthase subunit b [K02109]
atpF (DPRO_1564): ATP synthase subunit b [K02109]
DPRO_2395: putative Protoheme IX farnesyltransferase [K02257; EC 2.5.1.141]
coxB (DPRO_2396): Cytochrome c oxidase subunit 2 [K02275; EC 7.1.1.9]
coxD (DPRO_2398): Cytochrome c oxidase subunit IV [K02277; EC 7.1.1.9]
coxC (DPRO_2399): Cytochrome c oxidase subunit III [K02276; EC 7.1.1.9]
ctaD (DPRO_2400): Cytochrome c oxidase subunit 1 [K02274; EC 7.1.1.9]
DPRO_2402: cytochrome c [K08738]
cydB (DPRO_2408): Cytochrome d ubiquinol oxidase, subunit II [K00426; EC 7.1.1.7]
cydA (DPRO_2409): Cytochrome bd ubiquinol oxidase subunit 1 [K00425; EC 7.1.1.7]
DPRO_3548: conserved exported protein of unknown function [K02275; EC 7.1.1.9]

Compounds on the reference map, across all species
H2O; ATP; NAD+; NADH; Oxygen; ADP; Orthophosphate; Diphosphate; Succinate; H+; Fumarate; Triphosphate

The pathway described above: Oxidative phosphorylation - Pseudodesulfovibrio profundus
KEGG pathway pprf00190
Class: Metabolism > Energy metabolism

Modules complete in this genome
Cytochrome c oxidase, prokaryotes (M00155)
F-type ATPase, prokaryotes and chloroplasts (M00157)
